A KEGG organism pathway
Organism: Cytobacillus firmus (Prokaryotes > Bacteria > Bacilli > Cytobacillus)
The steps and any description are KEGG's general ones. This genome's genes are matched to them by orthology.

Reaction sequence 1
(1) Chorismate <=> Isochorismate (R01717, EC 5.4.4.2). Catalysed by menaquinone-specific isochorismate synthase: NAF01_20630.
(2) Isochorismate => 2-Succinyl-5-enolpyruvyl-6-hydroxy-3-cyclohexene-1-carboxylate. Isochorismate + 2-Oxoglutarate <=> 2-Succinyl-5-enolpyruvyl-6-hydroxy-3-cyclohexene-1-carboxylate + CO2 (R08165, EC 2.2.1.9). Catalysed by 2-succinyl-5-enolpyruvyl-6-hydroxy-3-cyclohexene-1-carboxylate synthase: menD (NAF01_20625).
(3) 2-Succinyl-5-enolpyruvyl-6-hydroxy-3-cyclohexene-1-carboxylate => (1R,6R)-6-Hydroxy-2-succinylcyclohexa-2,4-diene-1-carboxylate. 2-Succinyl-5-enolpyruvyl-6-hydroxy-3-cyclohexene-1-carboxylate <=> (1R,6R)-6-Hydroxy-2-succinylcyclohexa-2,4-diene-1-carboxylate + Pyruvate (R08166, EC 4.2.99.20). Catalysed by 2-succinyl-6-hydroxy-2,4-cyclohexadiene-1-carboxylate synthase: menH (NAF01_20620).
(4) (1R,6R)-6-Hydroxy-2-succinylcyclohexa-2,4-diene-1-carboxylate => 2-Succinylbenzoate. 2-Succinylbenzoate + H2O <=> (1R,6R)-6-Hydroxy-2-succinylcyclohexa-2,4-diene-1-carboxylate (R04031, EC 4.2.1.113). Catalysed by o-succinylbenzoate synthase: menC (NAF01_07505), menC (NAF01_13630), menC (NAF01_20605).
(5) 2-Succinylbenzoate => 2-Succinylbenzoyl-CoA. ATP + 2-Succinylbenzoate + CoA <=> AMP + Diphosphate + 2-Succinylbenzoyl-CoA (R04030, EC 6.2.1.26). Catalysed by o-succinylbenzoate---CoA ligase: NAF01_20610.
(6) 2-Succinylbenzoyl-CoA <=> 1,4-Dihydroxy-2-naphthoyl-CoA. 2-Succinylbenzoyl-CoA <=> 1,4-Dihydroxy-2-naphthoyl-CoA + H2O (R07263, EC 4.1.3.36). Catalysed by naphthoate synthase: menB (NAF01_20615).
(7) 1,4-Dihydroxy-2-naphthoyl-CoA => 1,4-Dihydroxy-2-naphthoate. 1,4-Dihydroxy-2-naphthoyl-CoA + H2O <=> 1,4-Dihydroxy-2-naphthoate + CoA (R07262, EC 3.1.2.28). Catalysed by 1,4-dihydroxy-2-naphthoyl-CoA hydrolase: NAF01_21230.
(8) 1,4-Dihydroxy-2-naphthoate + all-trans-Polyprenyl diphosphate => Demethylmenaquinol. all-trans-Polyprenyl diphosphate + 1,4-Dihydroxy-2-naphthoate <=> Demethylmenaquinol + Diphosphate + CO2 (R10757, EC 2.5.1.74). Catalysed by 1,4-dihydroxy-2-naphthoate polyprenyltransferase: NAF01_20635.
(9) Demethylmenaquinol => Menaquinol. Demethylmenaquinol + S-Adenosyl-L-methionine <=> Menaquinol + S-Adenosyl-L-homocysteine (R09736, EC 2.1.1.163). Catalysed by demethylmenaquinone methyltransferase / 2-methoxy-6-polyprenyl-1,4-benzoquinol methylase: menG (NAF01_17575).

Further reactions
  2-Methoxy-6-all-trans-polyprenyl-1,4-benzoquinol => 5-Methoxy-2-methyl-3-(all-trans-polyprenyl)benzene-1,4-diol. S-Adenosyl-L-methionine + 2-Methoxy-6-all-trans-polyprenyl-1,4-benzoquinol <=> S-Adenosyl-L-homocysteine + 5-Methoxy-2-methyl-3-(all-trans-polyprenyl)benzene-1,4-diol (R09737, EC 2.1.1.201). Catalysed by demethylmenaquinone methyltransferase / 2-methoxy-6-polyprenyl-1,4-benzoquinol methylase: menG.
  4-Hydroxy-3-polyprenylbenzoate => 2-Polyprenylphenol. 2-Polyprenylphenol + CO2 <=> 4-Hydroxy-3-polyprenylbenzoate (R04985, EC 4.1.1.98). Catalysed by flavin prenyltransferase: NAF01_11070.
  Phylloquinone => Phylloquinol. Phylloquinone + NADH + H+ <=> Phylloquinol + NAD+ (R03816, EC 1.6.5.2). Catalysed by NAD(P)H dehydrogenase (quinone): wrbA (NAF01_15770); NAD(P)H dehydrogenase (quinone): NAF01_14200.
  Menaquinone => Menaquinol. Menaquinone + H+ + NADH <=> Menaquinol + NAD+ (R02964, EC 1.6.5.2). Catalysed by NAD(P)H dehydrogenase (quinone): wrbA; NAD(P)H dehydrogenase (quinone): NAF01_14200.
  3-(4-Hydroxyphenyl)pyruvate => Homogentisate. 3-(4-Hydroxyphenyl)pyruvate + Oxygen <=> Homogentisate + CO2 (R02521, EC 1.13.11.27). Catalysed by 4-hydroxyphenylpyruvate dioxygenase: hppD (NAF01_10835).
  2-Polyprenyl-6-methoxy-1,4-benzoquinone + S-Adenosyl-L-methionine <=> 2-Polyprenyl-3-methyl-6-methoxy-1,4-benzoquinone + S-Adenosyl-L-homocysteine (R08774). Catalysed by demethylmenaquinone methyltransferase / 2-methoxy-6-polyprenyl-1,4-benzoquinol methylase: menG.

Compounds on the reference map, across all species
L-Tyrosine; 4-Hydroxybenzoate; p-Coumaroyl-CoA; Chorismate; Geranyl diphosphate; Geranylgeranyl diphosphate; Ubiquinol; trans-Cinnamate; Homogentisate; 4-Coumarate; Menaquinone; Isochorismate; 3-(4-Hydroxyphenyl)pyruvate; Phylloquinone; alpha-Tocopherol; gamma-Tocopherol; 2-Succinylbenzoate; 4-Hydroxybenzoyl-CoA; 2-Succinylbenzoyl-CoA; Phylloquinol; 1,4-Dihydroxy-2-naphthoate; (R)-3-(4-Hydroxyphenyl)lactate; 4-(beta-D-Glucosyloxy)benzoate; all-trans-Nonaprenyl diphosphate; Phytyl diphosphate; 2-Polyprenylphenol; (1R,6R)-6-Hydroxy-2-succinylcyclohexa-2,4-diene-1-carboxylate; Menaquinol; all-trans-Polyprenyl diphosphate; 4-Hydroxy-3-polyprenylbenzoate; Vitamin K1 epoxide; Spirodilactone; Geranylhydroquinone; 2-Phytyl-1,4-naphthoquinone; delta-Tocopherol; beta-Tocopherol; alpha-Tocotrienol; beta-Tocotrienol; gamma-Tocotrienol; delta-Tocotrienol; 1,4-Dihydroxy-2-naphthoyl-CoA; 2-Methyl-6-phytylquinol; 2,3-Dimethyl-5-phytylquinol; 2-Succinyl-5-enolpyruvyl-6-hydroxy-3-cyclohexene-1-carboxylate; Plastoquinol-9; Futalosine; Dehypoxanthine futalosine; Cyclic dehypoxanthine futalosine; 1,4-Dihydroxy-6-naphthoate; Shikonin; 2-Polyprenyl-6-hydroxyphenol; 2-Polyprenyl-6-methoxyphenol; 3,4-Dihydroxy-5-polyprenylbenzoate; 3-Methoxy-4-hydroxy-5-polyprenylbenzoate; 2-Methyl-6-solanyl-1,4-benzoquinol; Geranyl-hydroxybenzoate; 3''-Hydroxy-geranylhydroquinone; Deoxyshikonin; Dihydroechinofuran; Dihydroshikonofuran; Demethylmenaquinol; 2-Methoxy-6-all-trans-polyprenyl-1,4-benzoquinol; 5-Methoxy-2-methyl-3-(all-trans-polyprenyl)benzene-1,4-diol; 2,3-Epoxymenaquinone; 6-Geranylgeranyl-2-methylbenzene-1,4-diol; 6-Geranylgeranyl-2,3-dimethylbenzene-1,4-diol; 3-[(1-Carboxyvinyl)oxy]benzoate; 6-Amino-6-deoxyfutalosine; Demethylphylloquinol; 3-Demethylubiquinol; 2-Carboxy-1,4-naphthoquinone

This pathway is Ubiquinone and other terpenoid-quinone biosynthesis - Cytobacillus firmus.
KEGG pathway cfir00130
Class: Metabolism > Metabolism of cofactors and vitamins

Ubiquinone (UQ), also called coenzyme Q, and plastoquinone (PQ) are electron carriers in oxidative phosphorylation and photosynthesis, respectively. The quinoid nucleus of ubiquinone is derived from the shikimate pathway; 4-hydroxybenzoate is directly formed from chorismate in bacteria, while it can be formed from either chorismate or tyrosine in yeast. The following biosynthesis of terpenoid moiety involves reactions of prenylation, decarboxylation, and three hydroxylations alternating with three methylations. The order of these reactions are somewhat different between bacteria and yeast. Phylloquinone (vitamin K1), menaquinone (vitamin K2), and tocopherol (vitamin E) are fat-soluble vitamins. Phylloquinone is a compound present in all photosynthetic plants serving as a cofactor for photosystem I-mediated electron transport. Menaquinone is an obligatory component of the electron-transfer pathway in bacteria.

Modules complete in this genome
  Menaquinone biosynthesis, chorismate (+ polyprenyl-PP) => menaquinol (M00116)

Related pathways
  Oxidative phosphorylation; Phenylalanine, tyrosine and tryptophan biosynthesis; Terpenoid backbone biosynthesis
